Folate biosynthesis - Gordonia jinghuaiqii
KEGG pathway gji00790
Organism: Gordonia jinghuaiqii (Prokaryotes > Bacteria > Actinomycetota > Gordonia)
Genes are placed on KEGG's reference pathway by orthology. The organism may not use every step.
Class: Metabolism > Metabolism of cofactors and vitamins

## Tetrahydrofolate biosynthesis, GTP => THF (module M00126, complete in this genome)
1. GTP => Formamidopyrimidine nucleoside triphosphate. GTP + H2O <=> Formamidopyrimidine nucleoside triphosphate (R00428, EC 3.5.4.16). Catalysed by GTP cyclohydrolase IA: folE (H1R19_19010).
2. Formamidopyrimidine nucleoside triphosphate => 2,5-Diaminopyrimidine nucleoside triphosphate. Formamidopyrimidine nucleoside triphosphate + H2O <=> 2,5-Diaminopyrimidine nucleoside triphosphate + Formate (R05046, EC 3.5.4.16). Catalysed by GTP cyclohydrolase IA: folE.
3. 2,5-Diaminopyrimidine nucleoside triphosphate <=> 2,5-Diamino-6-(5'-triphosphoryl-3',4'-trihydroxy-2'-oxopentyl)-amino-4-oxopyrimidine (R05048, EC 3.5.4.16). Catalysed by GTP cyclohydrolase IA: folE.
4. 2,5-Diamino-6-(5'-triphosphoryl-3',4'-trihydroxy-2'-oxopentyl)-amino-4-oxopyrimidine => 7,8-Dihydroneopterin 3'-triphosphate. 7,8-Dihydroneopterin 3'-triphosphate + H2O <=> 2,5-Diamino-6-(5'-triphosphoryl-3',4'-trihydroxy-2'-oxopentyl)-amino-4-oxopyrimidine (R04639, EC 3.5.4.16). Catalysed by GTP cyclohydrolase IA: folE.
5. 7,8-Dihydroneopterin 3'-triphosphate => Dihydroneopterin phosphate. Reaction R04638. No gene is listed for this step.
6. Dihydroneopterin phosphate => 7,8-Dihydroneopterin. Reaction R04621. No gene is listed for this step.
* Alternative to steps 5-6: 7,8-Dihydroneopterin 3'-triphosphate => 7,8-Dihydroneopterin. 7,8-Dihydroneopterin 3'-triphosphate + 3 H2O <=> 7,8-Dihydroneopterin + 3 Orthophosphate (R04620, EC 3.1.3.1). Catalysed by alkaline phosphatase D: H1R19_10500.
7. 7,8-Dihydroneopterin => 6-(Hydroxymethyl)-7,8-dihydropterin. 7,8-Dihydroneopterin <=> Glycolaldehyde + 6-(Hydroxymethyl)-7,8-dihydropterin (R03504, EC 4.1.2.25). Catalysed by 7,8-dihydroneopterin aldolase/epimerase/oxygenase: folB (H1R19_19000).
8. 6-(Hydroxymethyl)-7,8-dihydropterin => 6-Hydroxymethyl-7,8-dihydropterin diphosphate. ATP + 6-(Hydroxymethyl)-7,8-dihydropterin <=> AMP + 6-Hydroxymethyl-7,8-dihydropterin diphosphate (R03503, EC 2.7.6.3). Catalysed by 2-amino-4-hydroxy-6-hydroxymethyldihydropteridine diphosphokinase: folK (H1R19_18995).
9. From the product of step 7: 6-(Hydroxymethyl)-7,8-dihydropterin => Dihydropteroate. 6-(Hydroxymethyl)-7,8-dihydropterin + 4-Aminobenzoate <=> Dihydropteroate + H2O (R03066, EC 2.5.1.15). Catalysed by dihydropteroate synthase: folP (H1R19_19005).
10. From the product of step 8: 6-Hydroxymethyl-7,8-dihydropterin diphosphate => Dihydropteroate. 6-Hydroxymethyl-7,8-dihydropterin diphosphate + 4-Aminobenzoate <=> Diphosphate + Dihydropteroate (R03067, EC 2.5.1.15). Catalysed by dihydropteroate synthase: folP.
11. Dihydropteroate => Dihydrofolate. ATP + Dihydropteroate + L-Glutamate <=> ADP + Orthophosphate + Dihydrofolate (R02237, EC 6.3.2.12, 6.3.2.17). Catalysed by dihydrofolate synthase / folylpolyglutamate synthase: H1R19_09870.
12. Dihydrofolate <=> Tetrahydrofolate. Tetrahydrofolate + NAD+ <=> Dihydrofolate + NADH + H+ (R00936, EC 1.5.1.3). Catalysed by dihydrofolate reductase: H1R19_10485. Alternatively: Tetrahydrofolate + NADP+ <=> Dihydrofolate + NADPH + H+ (R00939, EC 1.5.1.3). Catalysed by dihydrofolate reductase: H1R19_10485.

## Molybdenum cofactor biosynthesis, GTP => molybdenum cofactor (module M00880, partly present)
1. GTP => (8S)-3',8-Cyclo-7,8-dihydroguanosine 5'-triphosphate. GTP + S-Adenosyl-L-methionine + Reduced acceptor <=> (8S)-3',8-Cyclo-7,8-dihydroguanosine 5'-triphosphate + 5'-Deoxyadenosine + L-Methionine + Acceptor (R09394, EC 4.1.99.22). Catalysed by GTP 3',8-cyclase: moaA (H1R19_05950).
2. (8S)-3',8-Cyclo-7,8-dihydroguanosine 5'-triphosphate => Precursor Z. (8S)-3',8-Cyclo-7,8-dihydroguanosine 5'-triphosphate + H2O <=> Precursor Z + Diphosphate (R11372, EC 4.6.1.17). Catalysed by cyclic pyranopterin monophosphate synthase: moaC (H1R19_05925).
3. Precursor Z => Molybdopterin. Precursor Z + 2 Thiocarboxy-[sulfur-carrier protein] <=> Molybdopterin + 2 Sulfur-carrier protein (R09395, EC 2.8.1.12). Catalysed by molybdopterin synthase catalytic subunit: H1R19_05935.
4. Molybdopterin => Adenylated molybdopterin. Reaction R09726. No gene is listed for this step.
5. Adenylated molybdopterin => Molybdoenzyme molybdenum cofactor. Adenylated molybdopterin + Molybdate <=> Molybdoenzyme molybdenum cofactor + AMP + H2O (R09735, EC 2.10.1.1). Catalysed by molybdopterin molybdotransferase: H1R19_02900, H1R19_06980.

## Further reactions
* GTP => 2,5-Diamino-6-(5-phospho-D-ribosylamino)pyrimidin-4(3H)-one. GTP + 4 H2O <=> Formate + 2,5-Diamino-6-(5-phospho-D-ribosylamino)pyrimidin-4(3H)-one + 2 Orthophosphate (R00425, EC 3.5.4.25). Catalysed by 3,4-dihydroxy 2-butanone 4-phosphate synthase / GTP cyclohydrolase II: H1R19_08150, H1R19_11380, ribB (H1R19_22090).
* 7,8-Dihydroneopterin => 7,8-Dihydroxanthopterin. 7,8-Dihydroneopterin + Oxygen <=> 7,8-Dihydroxanthopterin + Formate + Glycolaldehyde (R11037, EC 1.13.11.81). Catalysed by 7,8-dihydroneopterin aldolase/epimerase/oxygenase: folB.
* 7,8-Dihydroneopterin <=> 7,8-Dihydromonapterin (R11073, EC 5.1.99.8). Catalysed by 7,8-dihydroneopterin aldolase/epimerase/oxygenase: folB.
* Dihydrofolate <=> Folate. Dihydrofolate + NAD+ <=> Folate + NADH + H+ (R02235, EC 1.5.1.3). Catalysed by dihydrofolate reductase: H1R19_10485.
* Folate => Tetrahydrofolate. Tetrahydrofolate + 2 NAD+ <=> Folate + 2 NADH + 2 H+ (R00937, EC 1.5.1.3). Catalysed by dihydrofolate reductase: H1R19_10485.
* Tetrahydrofolate <=> THF-L-glutamate. ATP + Tetrahydrofolate + L-Glutamate <=> ADP + Orthophosphate + THF-L-glutamate (R00942, EC 6.3.2.17). Catalysed by dihydrofolate synthase / folylpolyglutamate synthase: H1R19_09870.
* Folate => Tetrahydrofolate. Tetrahydrofolate + 2 NADP+ <=> Folate + 2 NADPH + 2 H+ (R00940, EC 1.5.1.3). Catalysed by dihydrofolate reductase: H1R19_10485.
* Dihydrofolate <=> Folate. Dihydrofolate + NADP+ <=> Folate + NADPH + H+ (R02236, EC 1.5.1.3). Catalysed by dihydrofolate reductase: H1R19_10485.
* 4a-Hydroxytetrahydrobiopterin => Dihydrobiopterin. 4a-Hydroxytetrahydrobiopterin <=> Dihydrobiopterin + H2O (R04734, EC 4.2.1.96). Catalysed by 4a-hydroxytetrahydrobiopterin dehydratase: H1R19_02415.
* 7,8-Dihydrobiopterin => Tetrahydrobiopterin. Tetrahydrobiopterin + NADP+ <=> 7,8-Dihydrobiopterin + NADPH + H+ (R11765, EC 1.5.1.3). Catalysed by dihydrofolate reductase: H1R19_10485.
* Molybdoenzyme molybdenum cofactor => Guanylyl molybdenum cofactor. Molybdoenzyme molybdenum cofactor + GTP <=> Guanylyl molybdenum cofactor + Diphosphate (R11581, EC 2.7.7.77). Catalysed by molybdenum cofactor guanylyltransferase: H1R19_09860.
* Chorismate => 4-Amino-4-deoxychorismate. Chorismate + L-Glutamine <=> 4-Amino-4-deoxychorismate + L-Glutamate (R01716, EC 2.6.1.85). Catalysed by para-aminobenzoate synthetase component II: H1R19_00190; para-aminobenzoate synthetase component I: H1R19_07245.
* 4-Amino-4-deoxychorismate => 4-Aminobenzoate. 4-Amino-4-deoxychorismate <=> 4-Aminobenzoate + Pyruvate (R05553, EC 4.1.3.38). Catalysed by 4-amino-4-deoxychorismate lyase: H1R19_04205.
* THF-polyglutamate <=> THF-polyglutamate. ATP + THF-polyglutamate(n) + L-Glutamate <=> ADP + Orthophosphate + THF-polyglutamate(n+1) (R04241, EC 6.3.2.17). Catalysed by dihydrofolate synthase / folylpolyglutamate synthase: H1R19_09870.

## Modules complete in this genome
* Tetrahydrofolate biosynthesis, GTP => THF (M00126)
